Organism: Zoysia japonica ssp. nagirizaki
Source: MapMan bin assignment (PLAZA 5.0)

Genes assigned to this bin (1):
- Zjn_sc00009.1.g05140.1.am.mk

MapMan bin: DNA damage response > homologous recombination repair (HR) > single-strand annealing (SSA) pathway > protein factor (XRCC2)
Identifier: 14.3.8.3
Parent bin: DNA damage response > homologous recombination repair (HR) > single-strand annealing (SSA) pathway
